A KEGG organism pathway
Organism: Halosimplex rubrum (Prokaryotes > Archaea > Methanobacteriota > Halosimplex)
Genes are placed on KEGG's reference pathway by orthology. The organism may not use every step.

Genes:
* tuf (HZS55_10265): translation elongation factor EF-1 subunit alpha [K03231]
* HZS55_12650: GTP-binding protein [K03231]
* HZS55_01300: hypothetical protein [K07562]

The pathway described above: Nucleocytoplasmic transport - Halosimplex rubrum
KEGG pathway hrr03013
Class: Genetic Information Processing > Translation

The exchange of molecules between the nucleus and cytoplasm is mediated through nuclear pore complexes (NPCs) embedded in the nuclear envelope. The NPC is composed of highly conserved, distinct structural modules: the inner pore ring, the cytoplasmic and nuclear rings as well as the cytoplasmic filaments and the nuclear basket. Nuclear transport receptors (e.g. importins and exportins) mediate translocation of cargos through the NPC. Cargo proteins harbouring a nuclear export signal (NES) bind to exportins and Ran-GTP to form an export complex in the nucleoplasm. Nuclear export of bulk mRNA is provided by the non-karyopherin transport proteins TAP-p15 in a Ran-GTP-independent manner. Several EJC factors are known to function in mRNA export.
